Organism: Oryza sativa ssp. indica
Source: MapMan bin assignment (PLAZA 5.0)

Genes assigned to this bin (3):
- OsR498G0205050700.01
- OsR498G0409467000.01
- OsR498G0509848000.01

MapMan bin: RNA processing > messenger ribonucleoparticle (mRNP) export > TREX/THO mRNP trafficking complex > regulatory mRNA export factor (ZC11A)
Identifier: 16.10.1.6
Parent bin: RNA processing > messenger ribonucleoparticle (mRNP) export > TREX/THO mRNP trafficking complex
